One subsystem of AGORA2 Prevotella ruminicola 23, a genome-scale metabolic model of Prevotella ruminicola 23, version 2.01: 10 reactions and 13 genes.
Reactions are grouped by the subsystem they have in other AGORA2 strains.

- L-alanine + Water + Nicotinamide adenine dinucleotide -> proton + Nicotinamide adenine dinucleotide - reduced + Ammonium + Pyruvate in the cytoplasm. L-alanine dehydrogenase (EC 1.4.1.1), encoded by 264731.4.2007.peg.
- L-alanine <-> D-alanine in the cytoplasm. Alanine Racemase (EC 5.1.1.1), encoded by 264731.4.128.peg.
- 2 D-alanine + ATP -> ADP + D-Alanyl-D-alanine + proton + hydrogenphosphate in the cytoplasm. D-alanine--D-alanine ligase (EC 6.3.2.4), no gene assigned.
- N(omega)-(L-Arginino)succinate <-> L-arginine + Fumarate in the cytoplasm. Argininosuccinate Lyase (EC 4.3.2.1), encoded by 264731.4.2320_26.peg or 264731.4.53_25.peg.
- L-aspartate + ATP + L-citrulline -> AMP + N(omega)-(L-Arginino)succinate + proton + Diphosphate in the cytoplasm. Argininosuccinate Synthase (EC 6.3.4.5), encoded by 264731.4.2132_23.peg.
- L-aspartate + ATP + L-glutamine + Water -> AMP + L-asparagine + L-glutamate + proton + Diphosphate in the cytoplasm. Asparagine Synthase (Glutamine-Hydrolysing) (EC 6.3.5.4), encoded by 264731.4.1925_11.peg.
- L-asparagine + Water -> L-aspartate + Ammonium in the cytoplasm. L-Asparagine Amidohydrolase / Cyanoamino Acid Metabolism / Nitrogen Metabolism Ec:3.5.1.1 Ec:3.5.1.38, encoded by 264731.4.1316_16.peg.
- L-aspartate + ATP + Ammonium -> AMP + L-asparagine + proton + Diphosphate in the cytoplasm. asparagine synthetase (EC 6.3.1.1), encoded by 264731.4.1665.peg.
- L-aspartate -> Fumarate + Ammonium in the cytoplasm. L-aspartase (EC 4.3.1.1), encoded by 264731.4.peg.461 or 264731.4.peg.972.
- 2-Oxoglutarate + L-aspartate <-> L-glutamate + Oxaloacetate in the cytoplasm. Aspartate Transaminase (EC 2.6.1.1), encoded by 264731.4.1128.peg or 264731.4.1860.peg or 264731.4.979.peg.

Subsystem: Alanine and aspartate metabolism